MapMan bin: Phytohormone action > gibberellin > biosynthesis > gibberellin 3-oxidase
Species: Brachypodium distachyon
Database: MapMan bin assignment (PLAZA 5.0)
Identifier: 11.6.1.6
Parent bin: Phytohormone action > gibberellin > biosynthesis

Genes assigned to this bin (2):
- LOC100826477 (gibberellin 3-beta-dioxygenase 2-3)
- LOC100835718 (gibberellin 3-beta-dioxygenase 2-2)
